L-valine degradation in Vibrio nigripulchritudo

Class: Amino-acid degradation. Proteins placed by automatic annotation (unreviewed entries).

Member: 3-hydroxyisobutyrate dehydrogenase (EC 1.1.1.31). Genes: mmsB (VIBNI_A0945, U4KA57)
  3-hydroxy-2-methylpropanoate + NAD(+) = 2-methyl-3-oxopropanoate + NADH + H(+) [RHEA:17681]
